Pathway: Integrated stress response (ISR) signaling pathway - Lytechinus variegatus (green sea urchin)
KEGG pathway lvg04156
Organism: Lytechinus variegatus (green sea urchin) (Eukaryotes > Animals > other Deuterostomes > Echinoderms)
Genes are placed on KEGG's reference pathway by orthology. The organism may not use every step.
Class: Cellular Processes > Cell growth and death

Genes:
  121428459: endoplasmic reticulum chaperone BiP-like [K09490; EC 5.6.1.10]
  121424924: eukaryotic translation initiation factor 2-alpha kinase 3-like [K08860; EC 2.7.11.1]
  eif2ak4 (121418211): eIF-2-alpha kinase GCN2-like isoform X1 [K16196; EC 2.7.11.1]
  121408331: gamma-aminobutyric acid receptor-associated protein-like 2 [K08341]
  121409512: gamma-aminobutyric acid receptor-associated protein-like 2 [K08341]
  gabarap (121427391): gamma-aminobutyric acid receptor-associated protein [K08341]
  121419265: heat shock protein HSP 90-beta-like [K04079]
  121408427: coiled-coil-helix-coiled-coil-helix domain-containing protein 2-like [K22758]
  121408489: coiled-coil-helix-coiled-coil-helix domain-containing protein 2-like [K22758]
  121423911: metalloendopeptidase OMA1, mitochondrial-like [K23010; EC 3.4.24.-]
  121422602: DAP3-binding cell death enhancer 1-like [K29051]
  lonp1 (121415923): lon protease homolog, mitochondrial-like [K08675; EC 3.4.21.53]
  121430679: eukaryotic translation initiation factor 2 subunit 1-like [K03237]
  eif2s2 (121407996): eukaryotic translation initiation factor 2 subunit 2-like [K03238]
  121414272: eukaryotic translation initiation factor 2 subunit 3 [K03242]
  121409305: translation initiation factor eIF-2B subunit alpha-like [K03239]
  eif2b2 (121423711): translation initiation factor eIF-2B subunit beta-like [K03754]
  eif2b3 (121423890): translation initiation factor eIF-2B subunit gamma-like isoform X1 [K03241]
  121416864: translation initiation factor eIF-2B subunit delta-like [K03680]
  eif2b5 (121416217): translation initiation factor eIF-2B subunit epsilon-like [K03240]
  DR311_mgt12 (36941431): (RefSeq) tRNA-Met [K14230]
  121408994: serine/threonine-protein phosphatase alpha-2 isoform [K06269; EC 3.1.3.16]
  ppp1cb (121419133): serine/threonine-protein phosphatase PP1-beta catalytic subunit [K06269; EC 3.1.3.16]
  121423268: serine/threonine-protein phosphatase PP1-like [K06269; EC 3.1.3.16]
  100134945: stress-70 protein, mitochondrial isoform X1 [K04043]
  hspd1 (121425882): 60 kDa heat shock protein, mitochondrial-like [K04077; EC 5.6.1.7]
  121427412: serine/threonine-protein kinase mTOR-like [K07203; EC 2.7.11.1]
  121427902: serine/threonine-protein kinase mTOR-like [K07203; EC 2.7.11.1]
  rptor (121423165): regulatory-associated protein of mTOR-like isoform X1 [K07204]
  deptor (121431044): DEP domain-containing mTOR-interacting protein-like [K20402]
  121422187: target of rapamycin complex subunit lst8-like isoform X1 [K08266]
  telo2 (121422450): telomere length regulation protein TEL2 homolog [K11137]
  121427247: TELO2-interacting protein 1 homolog isoform X1 [K20403]
  121427396: TELO2-interacting protein 1 homolog isoform X1 [K20403]
  121417959: putative glutathione-specific gamma-glutamylcyclotransferase 2 [K07232; EC 4.3.2.7]
  121418780: glutathione-specific gamma-glutamylcyclotransferase 1-like isoform X1 [K07232; EC 4.3.2.7]
